# Valine, leucine and isoleucine degradation - Agrobacterium larrymoorei
KEGG pathway alf00280
Organism: Agrobacterium larrymoorei (Prokaryotes > Bacteria > Alphaproteobacteria > Agrobacterium)
The steps and any description are KEGG's general ones. This genome's genes are matched to them by orthology.
Class: Metabolism > Amino acid metabolism

Propanoyl-CoA metabolism, propanoyl-CoA => succinyl-CoA (module M00741, complete in this genome)
1) Propanoyl-CoA => (S)-Methylmalonyl-CoA. ATP + Propanoyl-CoA + HCO3- <=> ADP + Orthophosphate + (S)-Methylmalonyl-CoA (R01859, EC 6.4.1.3). Catalysed by propionyl-CoA carboxylase alpha subunit: CFBP5473_19855; propionyl-CoA carboxylase beta subunit: CFBP5473_19860; acetyl-CoA/propionyl-CoA/long-chain acyl-CoA carboxylase, biotin carboxylase, biotin carboxyl carrier protein: CFBP5473_15480.
2) (S)-Methylmalonyl-CoA <=> (R)-Methylmalonyl-CoA. (R)-Methylmalonyl-CoA <=> (S)-Methylmalonyl-CoA (R02765, EC 5.1.99.1). Catalysed by methylmalonyl-CoA/ethylmalonyl-CoA epimerase: mce (CFBP5473_09150).
3) (R)-Methylmalonyl-CoA <=> Succinyl-CoA (R00833, EC 5.4.99.2). Catalysed by methylmalonyl-CoA mutase: scpA (CFBP5473_17890).

Leucine degradation, leucine => acetoacetate + acetyl-CoA (module M00036, partly present)
1) L-Leucine <=> 4-Methyl-2-oxopentanoate. L-Leucine + 2-Oxoglutarate <=> 4-Methyl-2-oxopentanoate + L-Glutamate (R01090, EC 2.6.1.42). Catalysed by branched-chain amino acid aminotransferase: CFBP5473_11300.
2) 4-Methyl-2-oxopentanoate + Enzyme N6-(lipoyl)lysine => [Dihydrolipoyllysine-residue (2-methylpropanoyl)transferase] S-(3-methylbutanoyl)dihydrolipoyllysine. 4-Methyl-2-oxopentanoate + Thiamin diphosphate <=> 3-Methyl-1-hydroxybutyl-ThPP + CO2 (R07601, EC 1.2.4.4). Catalysed by 2-oxoisovalerate dehydrogenase E1 component subunit alpha: CFBP5473_18035; 2-oxoisovalerate dehydrogenase E1 component subunit beta: CFBP5473_18030. Then: 3-Methyl-1-hydroxybutyl-ThPP + Enzyme N6-(lipoyl)lysine <=> [Dihydrolipoyllysine-residue (2-methylpropanoyl)transferase] S-(3-methylbutanoyl)dihydrolipoyllysine + Thiamin diphosphate (R07602, EC 1.2.4.4). Catalysed by 2-oxoisovalerate dehydrogenase E1 component subunit alpha: CFBP5473_18035; 2-oxoisovalerate dehydrogenase E1 component subunit beta: CFBP5473_18030.
3) [Dihydrolipoyllysine-residue (2-methylpropanoyl)transferase] S-(3-methylbutanoyl)dihydrolipoyllysine => 3-Methylbutanoyl-CoA + Enzyme N6-(dihydrolipoyl)lysine. 3-Methylbutanoyl-CoA + Enzyme N6-(dihydrolipoyl)lysine <=> CoA + [Dihydrolipoyllysine-residue (2-methylpropanoyl)transferase] S-(3-methylbutanoyl)dihydrolipoyllysine (R04097, EC 2.3.1.168). Catalysed by 2-oxoisovalerate dehydrogenase E2 component (dihydrolipoyl transacylase): CFBP5473_18025.
4) Enzyme N6-(dihydrolipoyl)lysine => Enzyme N6-(lipoyl)lysine. Enzyme N6-(dihydrolipoyl)lysine + NAD+ <=> Enzyme N6-(lipoyl)lysine + NADH + H+ (R07618, EC 1.8.1.4). Catalysed by dihydrolipoyl dehydrogenase: CFBP5473_02245, lpdA (CFBP5473_18020), lpdA (CFBP5473_07780).
5) From the product of step 3: 3-Methylbutanoyl-CoA => 3-Methylcrotonyl-CoA. 3-Methylbutanoyl-CoA + FAD <=> 3-Methylcrotonyl-CoA + FADH2 (R04095, EC 1.3.8.4, 1.3.8.7). Catalysed by acyl-CoA dehydrogenase: CFBP5473_02485; isovaleryl-CoA dehydrogenase: CFBP5473_22580.
6) 3-Methylcrotonyl-CoA => 3-Methylglutaconyl-CoA. ATP + 3-Methylcrotonyl-CoA + HCO3- <=> ADP + Orthophosphate + 3-Methylglutaconyl-CoA (R04138, EC 6.4.1.4). Catalysed by 3-methylcrotonyl-CoA carboxylase alpha subunit: CFBP5473_22570; 3-methylcrotonyl-CoA carboxylase beta subunit: CFBP5473_22575.
7) 3-Methylglutaconyl-CoA <=> (S)-3-Hydroxy-3-methylglutaryl-CoA. Reaction R02085. No gene is listed for this step.
8) (S)-3-Hydroxy-3-methylglutaryl-CoA => Acetoacetate. Reaction R01360. No gene is listed for this step.

Further reactions
3-Methyl-2-oxobutanoic acid + Thiamin diphosphate => 2-Methyl-1-hydroxypropyl-ThPP. 3-Methyl-2-oxobutanoic acid + Thiamin diphosphate <=> 2-Methyl-1-hydroxypropyl-ThPP + CO2 (R07599, EC 1.2.4.4). Catalysed by 2-oxoisovalerate dehydrogenase E1 component subunit alpha: CFBP5473_18035; 2-oxoisovalerate dehydrogenase E1 component subunit beta: CFBP5473_18030.
2-Methyl-1-hydroxypropyl-ThPP + Enzyme N6-(lipoyl)lysine <=> [Dihydrolipoyllysine-residue (2-methylpropanoyl)transferase] S-(2-methylpropanoyl)dihydrolipoyllysine + Thiamin diphosphate (R07600, EC 1.2.4.4). Catalysed by 2-oxoisovalerate dehydrogenase E1 component subunit alpha: CFBP5473_18035; 2-oxoisovalerate dehydrogenase E1 component subunit beta: CFBP5473_18030.
(S)-3-Methyl-2-oxopentanoic acid + Thiamin diphosphate => 2-Methyl-1-hydroxybutyl-ThPP. (S)-3-Methyl-2-oxopentanoic acid + Thiamin diphosphate <=> 2-Methyl-1-hydroxybutyl-ThPP + CO2 (R07603, EC 1.2.4.4). Catalysed by 2-oxoisovalerate dehydrogenase E1 component subunit alpha: CFBP5473_18035; 2-oxoisovalerate dehydrogenase E1 component subunit beta: CFBP5473_18030.
Enzyme N6-(lipoyl)lysine + 2-Methyl-1-hydroxybutyl-ThPP => [Dihydrolipoyllysine-residue (2-methylpropanoyl)transferase] S-(2-methylbutanoyl)dihydrolipoyllysine + Thiamin diphosphate. 2-Methyl-1-hydroxybutyl-ThPP + Enzyme N6-(lipoyl)lysine <=> [Dihydrolipoyllysine-residue (2-methylpropanoyl)transferase] S-(2-methylbutanoyl)dihydrolipoyllysine + Thiamin diphosphate (R07604, EC 1.2.4.4). Catalysed by 2-oxoisovalerate dehydrogenase E1 component subunit alpha: CFBP5473_18035; 2-oxoisovalerate dehydrogenase E1 component subunit beta: CFBP5473_18030.
[Dihydrolipoyllysine-residue (2-methylpropanoyl)transferase] S-(2-methylbutanoyl)dihydrolipoyllysine => (S)-2-Methylbutanoyl-CoA + Enzyme N6-(dihydrolipoyl)lysine. (S)-2-Methylbutanoyl-CoA + Enzyme N6-(dihydrolipoyl)lysine <=> CoA + [Dihydrolipoyllysine-residue (2-methylpropanoyl)transferase] S-(2-methylbutanoyl)dihydrolipoyllysine (R03174, EC 2.3.1.168). Catalysed by 2-oxoisovalerate dehydrogenase E2 component (dihydrolipoyl transacylase): CFBP5473_18025.
(S)-2-Methylbutanoyl-CoA => 2-Methylbut-2-enoyl-CoA. (S)-2-Methylbutanoyl-CoA + Acceptor <=> 2-Methylbut-2-enoyl-CoA + Reduced acceptor (R03172, EC 1.3.8.1, 1.3.8.7). Catalysed by butyryl-CoA dehydrogenase: CFBP5473_18040; acyl-CoA dehydrogenase: CFBP5473_02485.
2-Methylbut-2-enoyl-CoA => (2S,3S)-3-Hydroxy-2-methylbutanoyl-CoA. (2S,3S)-3-Hydroxy-2-methylbutanoyl-CoA <=> 2-Methylbut-2-enoyl-CoA + H2O (R04204, EC 4.2.1.17). Catalysed by enoyl-CoA hydratase: CFBP5473_14350; 3-hydroxyacyl-CoA dehydrogenase / enoyl-CoA hydratase / 3-hydroxybutyryl-CoA epimerase: CFBP5473_13450.
(2S,3S)-3-Hydroxy-2-methylbutanoyl-CoA <=> 2-Methylacetoacetyl-CoA. (2S,3S)-3-Hydroxy-2-methylbutanoyl-CoA + NAD+ <=> 2-Methylacetoacetyl-CoA + NADH + H+ (R04203, EC 1.1.1.35). Catalysed by 3-hydroxyacyl-CoA dehydrogenase / enoyl-CoA hydratase / 3-hydroxybutyryl-CoA epimerase: CFBP5473_13450.
Acetyl-CoA <=> Acetoacetyl-CoA. 2 Acetyl-CoA <=> CoA + Acetoacetyl-CoA (R00238, EC 2.3.1.9). Catalysed by acetyl-CoA C-acetyltransferase: CFBP5473_01540, CFBP5473_13455, CFBP5473_19620.
[Dihydrolipoyllysine-residue (2-methylpropanoyl)transferase] S-(2-methylpropanoyl)dihydrolipoyllysine => 2-Methylpropanoyl-CoA + Enzyme N6-(dihydrolipoyl)lysine. 2-Methylpropanoyl-CoA + Enzyme N6-(dihydrolipoyl)lysine <=> CoA + [Dihydrolipoyllysine-residue (2-methylpropanoyl)transferase] S-(2-methylpropanoyl)dihydrolipoyllysine (R02662, EC 2.3.1.168). Catalysed by 2-oxoisovalerate dehydrogenase E2 component (dihydrolipoyl transacylase): CFBP5473_18025.
2-Methylpropanoyl-CoA => 2-Methylprop-2-enoyl-CoA. 2-Methylpropanoyl-CoA + Acceptor <=> 2-Methylprop-2-enoyl-CoA + Reduced acceptor (R02661, EC 1.3.8.1, 1.3.8.7). Catalysed by butyryl-CoA dehydrogenase: CFBP5473_18040; acyl-CoA dehydrogenase: CFBP5473_02485.
2-Methylprop-2-enoyl-CoA => (S)-3-Hydroxyisobutyryl-CoA. 2-Methylprop-2-enoyl-CoA + H2O <=> (S)-3-Hydroxyisobutyryl-CoA (R04224, EC 4.2.1.17). Catalysed by enoyl-CoA hydratase: CFBP5473_14350; 3-hydroxyacyl-CoA dehydrogenase / enoyl-CoA hydratase / 3-hydroxybutyryl-CoA epimerase: CFBP5473_13450.
(S)-3-Hydroxyisobutyrate <=> (S)-Methylmalonate semialdehyde. (S)-3-Hydroxyisobutyrate + NAD+ <=> (S)-Methylmalonate semialdehyde + NADH + H+ (R05066, EC 1.1.1.31). Catalysed by 3-hydroxyisobutyrate dehydrogenase: mmsB (CFBP5473_18015), CFBP5473_24840.
(S)-Methylmalonate semialdehyde => Methylmalonate. (S)-Methylmalonate semialdehyde + NAD+ + H2O <=> Methylmalonate + NADH + H+ (R03869, EC 1.2.1.3). Catalysed by aldehyde dehydrogenase (NAD+): CFBP5473_24455.
3-Methylcrotonyl-CoA <=> 3-Hydroxyisovaleryl-CoA. 3-Hydroxyisovaleryl-CoA <=> 3-Methylcrotonyl-CoA + H2O (R04137, EC 4.2.1.17). Catalysed by enoyl-CoA hydratase: CFBP5473_14350; 3-hydroxyacyl-CoA dehydrogenase / enoyl-CoA hydratase / 3-hydroxybutyryl-CoA epimerase: CFBP5473_13450.
Acetoacetate => Acetoacetyl-CoA. ATP + Acetoacetate + CoA <=> AMP + Diphosphate + Acetoacetyl-CoA (R01357, EC 6.2.1.16). Catalysed by acetoacetyl-CoA synthetase: CFBP5473_12595.
L-Valine <=> 3-Methyl-2-oxobutanoic acid. L-Valine + 2-Oxoglutarate <=> 3-Methyl-2-oxobutanoic acid + L-Glutamate (R01214, EC 2.6.1.42). Catalysed by branched-chain amino acid aminotransferase: CFBP5473_11300.
2-Methyl-3-oxopropanoate => Propanoyl-CoA. 2-Methyl-3-oxopropanoate + CoA + NAD+ <=> Propanoyl-CoA + CO2 + NADH + H+ (R00922, EC 1.2.1.27). Catalysed by malonate-semialdehyde dehydrogenase (acetylating) / methylmalonate-semialdehyde dehydrogenase: CFBP5473_00790.
L-Isoleucine <=> (S)-3-Methyl-2-oxopentanoic acid. L-Isoleucine + 2-Oxoglutarate <=> (S)-3-Methyl-2-oxopentanoic acid + L-Glutamate (R02199, EC 2.6.1.42). Catalysed by branched-chain amino acid aminotransferase: CFBP5473_11300.
L-3-Aminoisobutanoate <=> (S)-Methylmalonate semialdehyde. L-Alanine + (S)-Methylmalonate semialdehyde <=> Pyruvate + L-3-Aminoisobutanoate (R04187, EC 2.6.1.18). Catalysed by beta-alanine--pyruvate transaminase: CFBP5473_19180.
L-3-Aminoisobutanoate <=> (S)-Methylmalonate semialdehyde. L-3-Aminoisobutanoate + 2-Oxoglutarate <=> (S)-Methylmalonate semialdehyde + L-Glutamate (R04188, EC 2.6.1.22). Catalysed by 4-aminobutyrate aminotransferase / (S)-3-amino-2-methylpropionate transaminase / 5-aminovalerate transaminase: CFBP5473_22370.

Modules complete in this genome
Propanoyl-CoA metabolism, propanoyl-CoA => succinyl-CoA (M00741)
